Organism: Holdemania filiformis. Proteins placed by automatic annotation (unreviewed entries).

Member: gamma-glutamyltransferase (EC 2.3.2.2); glutathione gamma-glutamate hydrolase (EC 3.4.19.13). Genes: ggt (DWY25_15030, A0A412FM26)
  an N-terminal (5-L-glutamyl)-[peptide] + an alpha-amino acid = 5-L-glutamyl amino acid + an N-terminal L-alpha-aminoacyl-[peptide] [RHEA:23904]
  an S-substituted glutathione + H2O = an S-substituted L-cysteinylglycine + L-glutamate [RHEA:59468]
  glutathione + H2O = L-cysteinylglycine + L-glutamate [RHEA:28807]

Pathway: glutathione metabolism (sulfur metabolism) in Holdemania filiformis.
